Gut microbiome atlas model msp_0640: genome-scale metabolic model of unclassified Oscillibacter (metagenomic species pangenome msp_0640)
An automatically built model of a metagenomic species pangenome from the Human Gut Microbiome Atlas. It has no gene rules.

The model has 1437 reactions, 1408 metabolites and 0 genes. Metabolites by compartment: cytosol 1270, boundary 137, extracellularC 1.
The model file names no subsystems; reactions are grouped by the subsystem or pathway that their identifiers have in BiGG, VMH, KEGG or MetaCyc, so a group may be only a fragment of its pathway.

Subsystems (reactions, genes):
- Reactions with no subsystem: 403, 0
- Transport: 148, 0
- Exchange and demand reactions: 128, 0
- Purine metabolism: 67, 0
- Pyrimidine metabolism: 50, 0
- Fatty acid biosynthesis: 37, 0
- Cysteine and methionine metabolism: 30, 0
- Arginine and proline metabolism: 27, 0
- Glycine, serine and threonine metabolism: 21, 0
- Aminoacyl-tRNA biosynthesis: 18, 0
- Glycolysis / Gluconeogenesis: 17, 0
- One carbon pool by folate: 17, 0
- Nicotinate and nicotinamide metabolism: 16, 0
- Alanine, aspartate and glutamate metabolism: 16, 0
- Porphyrin and chlorophyll metabolism: 15, 0
- Lysine biosynthesis: 14, 0
- Pentose phosphate pathway: 14, 0
- Terpenoid backbone biosynthesis: 14, 0
- Starch and sucrose metabolism: 13, 0
- Phenylalanine, tyrosine and tryptophan biosynthesis: 13, 0
- Valine, leucine and isoleucine degradation: 13, 0
- Valine, leucine and isoleucine biosynthesis: 13, 0
- Drug metabolism - other enzymes: 12, 0
- Pantothenate and CoA biosynthesis: 11, 0
- Amino sugar and nucleotide sugar metabolism: 11, 0
- Pyruvate metabolism: 11, 0
- Glyoxylate and dicarboxylate metabolism: 11, 0
- Pentose and glucuronate interconversions: 11, 0
- Riboflavin metabolism: 10, 0
- Citrate cycle (TCA cycle): 10, 0
- Thiamine metabolism: 10, 0
- Galactose metabolism: 9, 0
- Glycerolipid metabolism: 9, 0
- Histidine metabolism: 9, 0
- Peptidoglycan biosynthesis: 9, 0
- Vitamin B6 metabolism: 8, 0
- Primary bile acid biosynthesis: 8, 0
- Methane metabolism: 7, 0
- Propanoate metabolism: 7, 0
- Phenylalanine metabolism: 7, 0
- Fatty acid elongation: 7, 0
- Selenocompound metabolism: 6, 0
- Glycerophospholipid metabolism: 5, 0
- Inositol phosphate metabolism: 5, 0
- Butanoate metabolism: 5, 0
- Nitrogen metabolism: 4, 0
- Glutathione metabolism: 4, 0
- Streptomycin biosynthesis: 4, 0
- Ubiquinone and other terpenoid-quinone biosynthesis: 4, 0
- Fructose and mannose metabolism: 4, 0
- Folate biosynthesis: 4, 0
- Tryptophan metabolism: 4, 0
- Benzoate degradation: 4, 0
- Steroid hormone biosynthesis: 4, 0
- Taurine and hypotaurine metabolism: 3, 0
- Fatty Acid Degradation: 3, 0
- D-Glutamine and D-glutamate metabolism: 3, 0
- Synthesis and degradation of ketone bodies: 3, 0
- beta-Alanine metabolism: 3, 0
- Sulfur metabolism: 3, 0
- Cyanoamino acid metabolism: 3, 0
- Carbon fixation in photosynthetic organisms: 3, 0
- Sphingolipid metabolism: 3, 0
- Ascorbate and aldarate metabolism: 3, 0
- Aminobenzoate degradation: 3, 0
- alpha-Linolenic acid metabolism: 3, 0
- Nitrotoluene degradation: 3, 0
- D-Alanine metabolism: 2, 0
- Lysine degradation: 2, 0
- Biotin metabolism: 2, 0
- Tyrosine metabolism: 2, 0
- Styrene degradation: 2, 0
- Atrazine degradation: 2, 0
- Butirosin and neomycin biosynthesis: 2, 0
- Limonene and pinene degradation: 2, 0
- adenosylcobalamin biosynthesis II (aerobic): 2, 0
- Lipoic acid metabolism: 2, 0
- (aminomethyl)phosphonate degradation: 1, 0
- pyruvate fermentation to acetate and lactate I: 1, 0
- superoxide radicals degradation: 1, 0
- S-methyl-5-thio-alpha-D-ribose 1-phosphate degradation II: 1, 0
- glycerol degradation V: 1, 0
- choline-O-sulfate degradation: 1, 0
- 4-hydroxyphenylacetate degradation: 1, 0
- sedoheptulose bisphosphate bypass: 1, 0
- L-lysine biosynthesis I: 1, 0
- C5-Branched dibasic acid metabolism: 1, 0
- glycocholate metabolism (bacteria): 1, 0
- superpathway of seleno-compound metabolism: 1, 0
- 4-hydroxymandelate degradation: 1, 0
- D-Arginine and D-ornithine metabolism: 1, 0
- Phenylpropanoid biosynthesis: 1, 0
- Chlorocyclohexane and chlorobenzene degradation: 1, 0
- poly(ribitol phosphate) wall teichoic acid biosynthesis I (B. subtilis): 1, 0
- acetyl-CoA fermentation to butanoate II: 1, 0
- unsaturated, even numbered fatty acid beta-oxidation: 1, 0
- Biosynthesis of ansamycins: 1, 0
- Biosynthesis of vancomycin group antibiotics: 1, 0
- long-chain fatty acid activation: 1, 0
- N-Glycan biosynthesis: 1, 0
- S-adenosyl-L-methionine cycle I: 1, 0
- Ether lipid metabolism: 1, 0
- Glycosphingolipid biosynthesis - ganglio series: 1, 0
- Penicillin and cephalosporin biosynthesis: 1, 0
- UREA CYCLE: 1, 0
- vancomycin resistance I: 1, 0
- Biosynthesis of unsaturated fatty acids: 1, 0
- Geraniol degradation: 1, 0
- enterobacterial common antigen biosynthesis: 1, 0
- superpathway of cytosolic glycolysis (plants), pyruvate dehydrogenase and TCA cycle: 1, 0
- superpathway of fatty acid biosynthesis II (plant): 1, 0
- superpathway of branched chain amino acid biosynthesis: 1, 0
- spermine and spermidine degradation I: 1, 0
- superpathway of phospholipid biosynthesis I (bacteria): 1, 0
- Phosphonate and phosphinate metabolism: 1, 0
- ATP biosynthesis: 1, 0
- L-leucine degradation I: 1, 0

Biomass reaction Biomass_Bacteria: 54.613 H2O + 59.98 ATP + 0.001787 NAD + 4.5e-05 NADH + 0.000335 NADPH + 0.000112 NADP + 0.000168 CoA + 0.01128 NH3 + 0.000223 FAD + 0.000223 Pyridoxal phosphate + 0.000223 S-Adenosyl-L-methionine + 0.000279 Acetyl-CoA + 0.2557 L-Glutamate + 0.000223 Heme + 0.003008 Mn2+ + 0.5953 Glycine + 0.003008 Zn2+ + 0.4991 L-Alanine + 0.2091 GTP + 0.3334 L-Lysine + 0.2342 L-Aspartate + 0.000223 GSH + 0.00376 Sulfate + 0.2874 L-Arginine + 0.1298 CTP + 0.2557 L-Glutamine + 0.2097 L-Serine + 0.000223 TPP + 0.003008 Cu2+ + 0.1493 L-Methionine + 0.1401 UTP + 0.004512 Ca2+ + 0.05523 L-Tryptophan + 0.18 L-Phenylalanine + 0.134 L-Tyrosine + 3.1e-05 Malonyl-CoA + 9.8e-05 Succinyl-CoA + 0.08899 L-Cysteine + 0.000223 Tetrahydrofolate + 0.004512 Cl- + 0.4378 L-Leucine + 0.02481 dATP + 0.03327 Putrescine + 0.0921 L-Histidine + 0.000223 5-10-Methylenetetrahydrofolate + 0.2148 L-Proline + 0.2342 L-Asparagine + 0.003008 Co2+ + 0.4119 L-Valine + 0.2465 L-Threonine + 0.000223 10-Formyltetrahydrofolate + 0.000223 Chorismate + 0.000223 Riboflavin + 0.02561 dGTP + 0.007519 Mg + 0.006744 Spermidine + 0.2823 L-Isoleucine + 0.000223 5-Methyltetrahydrofolate + 0.02561 dCTP + 0.02481 TTP + 0.000223 Siroheme + 5.5e-05 Bactoprenyl diphosphate + 0.006767 Fe2+ + 0.006767 fe3 + 0.001345 two linked disacharide tripeptide murein units (uncrosslinked, middle of chain) + 0.000605 two disacharide linked murein units, tripeptide crosslinked tetrapeptide (A2pm->D-ala) (middle of chain) + 0.005381 two linked disacharide tetrapeptide murein units (uncrosslinked, middle of chain) + 0.005448 two disacharide linked murein units, tetrapeptide corsslinked tetrapeptide (A2pm->D-ala) (middle of chain) + 0.000673 three disacharide linked murein units (tetrapeptide crosslinked tetrapeptide (A2pm->D-ala) & tetrapeptide corsslinked tetrapeptide (A2pm->D-ala)) (middle of chain) => 59.81 ADP + 58.8062 Phosphate + 0.7498 PPi + 59.81 H+ + Biomass